One subsystem of Path2Models BMID000000141771, a genome-scale metabolic model of Ashbya gossypii (strain ATCC 10895 / CBS 109.51 / FGSC 9923 / NRRL Y-1056): 14 reactions and 12 genes.
The model assigns no subsystems; reactions are grouped by the KEGG pathway of their KEGG reaction, so a group may be only a fragment of its pathway. Arrows are two-way because the pipeline did not curate directions.

reaction | equation | compartment | EC | gene rule | PMID
Nicotinate-nucleotide:pyrophosphate phosphoribosyltransferase (carboxylating) | 2 H(+) + 5-phosphoribosyl diphosphate + quinolinate(2-) <=> diphosphate(3-) + CO(2) + nicotinate beta-D-ribonucleotide | intracellular | 2.4.2.19 | BNA6 [AGOS_AFR271W] | -
ATP:beta-D-ribosylnicotinate 5-phosphotransferase | H(+) + nicotinate beta-D-ribonucleotide + ADP <=> beta-D-ribosylnicotinate + ATP | intracellular | 2.7.1.173 | NRK1 [AGOS_AGR342C] | -
Nicotinate D-ribonucleoside:orthophosphate ribosyltransferase | H(+) + nicotinate + alpha-D-ribose 1-phosphate(2-) <=> beta-D-ribosylnicotinate + phosphate | intracellular | 2.4.2.1 | PNP1 [AGOS_ACR198W] | -
nicotinate D-ribonucleoside ribohydrolase | H(+) + nicotinate + beta-D-ribose <=> beta-D-ribosylnicotinate + H2O | intracellular | 3.2.2.3 | URH1 [AGOS_AFR399W] | -
ATP:nicotinamide-nucleotide adenylyltransferase | H(+) + nicotinate beta-D-ribonucleotide + ATP <=> diphosphate(3-) + deamido-NAD(2-) | intracellular | 2.7.7.1, 2.7.7.18 | AGOS_AGR022C | -
Deamido-NAD+:L-glutamine amido-ligase (AMP-forming) | H2O + ATP + deamido-NAD(2-) + L-glutamine zwitterion <=> H(+) + diphosphate(3-) + AMP + NAD(+) + L-glutamate | intracellular | 6.3.1.5, 6.3.5.1 | QNS1 [AGOS_AGR358W] | -
ATP:nicotinamide-nucleotide adenylyltransferase | H(+) + ATP + beta-nicotinamide D-ribonucleotide <=> diphosphate(3-) + NAD(+) | intracellular | 2.7.7.1, 2.7.7.18 | AGOS_AGR022C | -
NAD nucleosidase, mitochondrial | H2O + NAD(+) <=> H(+) + nicotinamide + ADP-D-ribose | intracellular | 3.2.2.5, 3.2.2.6, 3.5.1.- | HST1 [AGOS_AEL013C] or HST3 [AGOS_AEL229W] or HST2 [AGOS_AGL018C] or HST4 [AGOS_AGL118W] | -
Nicotinamide amidohydrolase | H2O + nicotinamide <=> NH4(+) + nicotinate | intracellular | 3.5.1.19 | PNC1 [AGOS_AFR466C] | -
Nicotinate D-ribonucleotide:diphosphate phosphoribosyltransferase | H(+) + nicotinate + 5-phosphoribosyl diphosphate <=> diphosphate(3-) + nicotinate beta-D-ribonucleotide | intracellular | 2.4.2.11 | NPT1 [AGOS_ACR160C] | -
deamido-NAD+:ammonia ligase (AMP-forming) | H(+) + diphosphate(3-) + AMP + NAD(+) <=> NH4(+) + ATP + deamido-NAD(2-) | intracellular | 6.3.1.5, 6.3.5.1 | QNS1 [AGOS_AGR358W] | -
N-Ribosylnicotinamide:orthophosphate ribosyltransferase | H(+) + nicotinamide + alpha-D-ribose 1-phosphate(2-) <=> beta-nicotinamide D-riboside + phosphate | intracellular | 2.4.2.1 | PNP1 [AGOS_ACR198W] | -
ATP:N-ribosylnicotinamide 5'-phosphotransferase | H(+) + beta-nicotinamide D-ribonucleotide + ADP <=> beta-nicotinamide D-riboside + ATP | intracellular | 2.7.1.22 | NRK1 [AGOS_AGR342C] | -
N-ribosylnicotinamide ribohydrolase | H(+) + nicotinamide + beta-D-ribose <=> beta-nicotinamide D-riboside + H2O | intracellular | 3.2.2.1, 3.2.2.3 | URH1 [AGOS_AFR399W] | -

Subsystem: Nicotinate and nicotinamide metabolism